IL10
Organism: Canis lupus familiaris
Protein name: Interleukin-10

Receptors in cell-cell communication lists:
- IL10RA: listed by ConnectomeDB2025; inferred from the human pair; PMID 10231374, 11485736, 11717514, 7759550, 8248239
- IL10RB: listed by ConnectomeDB2025; inferred from the human pair; PMID 9312047